Pathway: Mismatch repair - Klebsiella quasivariicola
KEGG pathway kqv03430
Organism: Klebsiella quasivariicola (Prokaryotes > Bacteria > Enterobacteria > Klebsiella)
Genes are placed on KEGG's reference pathway by orthology. The organism may not use every step.
Only part of this genome's gene assignments is listed here.
Class: Genetic Information Processing > Replication and repair

Genes
  B8P98_09600: exodeoxyribonuclease I [K01141; EC 3.1.11.1]
  B8P98_07920: NAD-dependent DNA ligase LigA [K01972; EC 6.5.1.2]
  holB (B8P98_17755): DNA polymerase III subunit delta' [K02341; EC 2.7.7.7]
  B8P98_29510: DNA polymerase III subunit theta [K02345; EC 2.7.7.7]
  mutS (B8P98_05675): DNA mismatch repair protein MutS [K03555]
  B8P98_21695: exodeoxyribonuclease 7 small subunit [K03602; EC 3.1.11.6]
  recJ (B8P98_04185): single-stranded-DNA-specific exonuclease [K07462; EC 3.1.-.-]
  B8P98_10525: exodeoxyribonuclease X [K10857; EC 3.1.11.-]
